EMBL GEMs Longispora albida DSM 44784: Aromatic Compound degradation
Organism: Longispora albida DSM 44784
5 reactions and 2 genes.
The model file names no subsystems; reactions are grouped by the subsystem or pathway that their identifiers have in BiGG, VMH, KEGG or MetaCyc, so a group may be only a fragment of its pathway.

1. Benzoate CoA ligase (BCOALIG), EC 6.2.1.25
   ATP + CoA + 4 H+ + Benzoate → AMP + Diphosphate + Benzoyl-CoA  (cytosol)
   Genes: WP_018349067.1

2. Benzoylsuccinyl-CoA thiolase (BSCT)
   CoA + 4 H+ + O-Succinylbenzoyl-CoA ⇌ Succinyl-CoA + Benzoyl-CoA  (cytosol)

3. Succinyl:benzoate CoA transferase (SUCBZT1)
   4 H+ + Succinyl-CoA + Benzoate ⇌ Succinate + Benzoyl-CoA  (cytosol)
   Genes: WP_018352854.1

4. Succinyl:4-hydroxybenzoate CoA transferase (SUCBZT2)
   4-Hydroxybenzoate + Succinyl-CoA ⇌ Succinate + 4 hydroxybenoyl CoA  (cytosol)
   Genes: WP_018352854.1

5. 4-hydroxybenzoate--coenzyme A ligase (BCOALIG2), EC 6.2.1.27
   4-Hydroxybenzoate + ATP + CoA → AMP + Diphosphate + 4 hydroxybenoyl CoA  (cytosol)
   Genes: WP_018349067.1